# Thiamine metabolism - Ferribacterium limneticum
KEGG pathway fle00730
Organism: Ferribacterium limneticum (Prokaryotes > Bacteria > Betaproteobacteria > Ferribacterium)
Projected from a reference pathway through KEGG orthologs, so not all of it need apply to this organism.
Class: Metabolism > Metabolism of cofactors and vitamins

## Thiamine biosynthesis, prokaryotes, AIR (+ DXP/tyrosine) => TMP/TPP (module M00127, partly present)
1. Sulfur-carrier protein => Adenylyl-[sulfur-carrier protein]. Reaction R07459. No gene is listed for this step.
2. Adenylyl-[sulfur-carrier protein] => Thiocarboxy-[sulfur-carrier protein]. Reaction R07461. No gene is listed for this step.
3. New starting compound: L-Tyrosine => Iminoglycine. Reaction R10246. No gene is listed for this step.
4. 1-Deoxy-D-xylulose 5-phosphate + Iminoglycine + Thiocarboxy-[sulfur-carrier protein] => 2-[(2R,5Z)-2-Carboxy-4-methylthiazol-5(2H)-ylidene]ethyl phosphate. 1-Deoxy-D-xylulose 5-phosphate + Iminoglycine + Thiocarboxy-[sulfur-carrier protein] <=> 2-[(2R,5Z)-2-Carboxy-4-methylthiazol-5(2H)-ylidene]ethyl phosphate + Sulfur-carrier protein + 2 H2O (R10247, EC 2.8.1.10). Catalysed by thiazole synthase: KI610_18140.
5. 2-[(2R,5Z)-2-Carboxy-4-methylthiazol-5(2H)-ylidene]ethyl phosphate => 2-(2-Carboxy-4-methylthiazol-5-yl)ethyl phosphate. Reaction R09977. No gene is listed for this step.
6. New starting compound: Aminoimidazole ribotide => 4-Amino-2-methyl-5-(phosphooxymethyl)pyrimidine. Aminoimidazole ribotide + S-Adenosyl-L-methionine <=> 4-Amino-2-methyl-5-(phosphooxymethyl)pyrimidine + 5'-Deoxyadenosine + L-Methionine + Formate + CO (R03472, EC 4.1.99.17). Catalysed by phosphomethylpyrimidine synthase: thiC (KI610_18505).
7. 4-Amino-2-methyl-5-(phosphooxymethyl)pyrimidine => 4-Amino-5-hydroxymethyl-2-methylpyrimidine diphosphate. ATP + 4-Amino-2-methyl-5-(phosphooxymethyl)pyrimidine <=> ADP + 4-Amino-5-hydroxymethyl-2-methylpyrimidine diphosphate (R04509, EC 2.7.4.7). Catalysed by hydroxymethylpyrimidine/phosphomethylpyrimidine kinase: KI610_18440.
8. 4-Amino-5-hydroxymethyl-2-methylpyrimidine diphosphate + 2-(2-Carboxy-4-methylthiazol-5-yl)ethyl phosphate => Thiamin monophosphate. 4-Amino-5-hydroxymethyl-2-methylpyrimidine diphosphate + 2-(2-Carboxy-4-methylthiazol-5-yl)ethyl phosphate <=> Thiamin monophosphate + Diphosphate + CO2 (R10712, EC 2.5.1.3). Catalysed by thiamine-phosphate pyrophosphorylase: KI610_18445.
9. Thiamin monophosphate => Thiamin diphosphate. ATP + Thiamin monophosphate <=> ADP + Thiamin diphosphate (R00617, EC 2.7.4.16). Catalysed by thiamine-monophosphate kinase: thiL (KI610_17780).

## Thiamine salvage pathway, HMP/HET => TMP (module M00899, partly present)
1. 5-(2-Hydroxyethyl)-4-methylthiazole => 4-Methyl-5-(2-phosphooxyethyl)thiazole. Reaction R04448. No gene is listed for this step.
2. New starting compound: 4-Amino-5-hydroxymethyl-2-methylpyrimidine => 4-Amino-2-methyl-5-(phosphooxymethyl)pyrimidine. ATP + 4-Amino-5-hydroxymethyl-2-methylpyrimidine <=> ADP + 4-Amino-2-methyl-5-(phosphooxymethyl)pyrimidine (R03471, EC 2.7.1.49). Catalysed by hydroxymethylpyrimidine/phosphomethylpyrimidine kinase: KI610_18440.
3. 4-Amino-2-methyl-5-(phosphooxymethyl)pyrimidine => 4-Amino-5-hydroxymethyl-2-methylpyrimidine diphosphate. Reaction R04509 (KI610_18440), as in step 7 of module M00127.
4. 4-Amino-5-hydroxymethyl-2-methylpyrimidine diphosphate + 4-Methyl-5-(2-phosphooxyethyl)thiazole => Thiamin monophosphate. 4-Amino-5-hydroxymethyl-2-methylpyrimidine diphosphate + 4-Methyl-5-(2-phosphooxyethyl)thiazole <=> Diphosphate + Thiamin monophosphate (R03223, EC 2.5.1.3). Catalysed by thiamine-phosphate pyrophosphorylase: KI610_18445.

## Further reactions
  Thiamin monophosphate => Thiamine. Thiamin monophosphate + H2O <=> Thiamine + Orthophosphate (R02135, EC 3.1.3.100). Catalysed by ribosome biogenesis GTPase / thiamine phosphate phosphatase: rsgA (KI610_08090).
  Thiamin diphosphate => Thiamin monophosphate. Thiamin diphosphate + H2O <=> Thiamin monophosphate + Orthophosphate (R00615, EC 3.6.1.-). Catalysed by ribosome biogenesis GTPase / thiamine phosphate phosphatase: rsgA.
  Thiamin diphosphate => Thiamin triphosphate. Thiamin diphosphate + ADP <=> Thiamin triphosphate + AMP (R11319, EC 2.7.4.3). Catalysed by adenylate kinase: adk (KI610_06935).
  D-Glyceraldehyde 3-phosphate + Pyruvate => 1-Deoxy-D-xylulose 5-phosphate. Pyruvate + D-Glyceraldehyde 3-phosphate <=> 1-Deoxy-D-xylulose 5-phosphate + CO2 (R05636, EC 2.2.1.7). Catalysed by 1-deoxy-D-xylulose-5-phosphate synthase: dxs (KI610_07755).
  [Enzyme]-cysteine + L-Cysteine => [Enzyme]-S-sulfanylcysteine. [Enzyme]-cysteine + L-Cysteine <=> [Enzyme]-S-sulfanylcysteine + L-Alanine (R07460, EC 2.8.1.7). Catalysed by cysteine desulfurase: nifS (KI610_09180), KI610_11230, KI610_11235.
